Pathway: RNA polymerase - Parvularcula bermudensis
KEGG pathway pbr03020
Organism: Parvularcula bermudensis (Prokaryotes > Bacteria > Alphaproteobacteria > Parvularcula)
Projected from a reference pathway through KEGG orthologs, so not all of it need apply to this organism.
Only part of this genome's gene assignments is listed here.
Class: Genetic Information Processing > Transcription

[Genes]
- PB2503_09564: DNA-directed RNA polymerase alpha subunit [K03040; EC 2.7.7.6]
- PB2503_09394: DNA-directed RNA polymerase, beta subunit [K03043; EC 2.7.7.6]
- PB2503_09399: DNA-directed RNA polymerase beta' subunit [K03046; EC 2.7.7.6]
- PB2503_08364: DNA-directed RNA polymerase omega subunit [K03060; EC 2.7.7.6]
